EMBL GEMs Rhodococcus jostii RHA1: Folate Metabolism
Organism: Rhodococcus jostii RHA1
15 reactions and 18 genes.
The model file names no subsystems; reactions are grouped by the subsystem or pathway that their identifiers have in BiGG, VMH, KEGG or MetaCyc, so a group may be only a fragment of its pathway.

- NADPH + Folate → 7,8-Dihydrofolate + NADP+ in the cytosol. Folate reductase (EC 1.5.1.3), encoded by WP_009474916.1.
- Glycolaldehyde + H2O + NAD+ → Glycolate + 2 H+ + NADH in the cytosol. Glycolaldehyde dehydrogenase (EC 1.2.1.21), encoded by WP_007296996.1 or WP_011594796.1 or WP_050787522.1.
- ATP + 2 Amino 4 hydroxy 6 hydroxymethyl 7 8 dihydropteridine → AMP + H+ + 2 Amino 4 hydroxy 6 hydroxymethyl 7 8 dihydropteridine diphosphate in the cytosol. 2-amino-4-hydroxy-6-hydroxymethyldihydropteridine diphosphokinase, encoded by WP_011596823.1.
- 4-Aminobenzoate + 2 Amino 4 hydroxy 6 hydroxymethyl 7 8 dihydropteridine diphosphate → Dihydropteroate + Diphosphate in the cytosol. Dihydropteroate synthase (EC 2.5.1.15), encoded by WP_011594746.1 or WP_011596822.1 or WP_011598037.1.
- 5-Formyltetrahydrofolate + H+ → H2O + 5,10-Methenyltetrahydrofolate in the cytosol. Aminomethyltransferase (EC 2.1.2.10), encoded by WP_009473792.1.
- H2O + 5,10-Methenyltetrahydrofolate ⇌ 10-Formyltetrahydrofolate + H+ in the cytosol. Methenyltetrahydrofolate cyclohydrolase (EC 3.5.4.9), encoded by WP_011594738.1 or WP_011594739.1 or WP_041812192.1.
- 10-Formyltetrahydrofolate + H2O → Formate + H+ + 5,6,7,8-Tetrahydrofolate in the cytosol. Formyltetrahydrofolate deformylase (EC 3.5.1.10), encoded by WP_007301369.1 or WP_011594740.1.
- ATP + Formate + 5,6,7,8-Tetrahydrofolate → 10-Formyltetrahydrofolate + ADP + Phosphate in the cytosol. Formate-tetrahydrofolate ligase (EC 6.3.4.3), encoded by WP_011594739.1.
- Glycine + NAD+ + 5,6,7,8-Tetrahydrofolate → CO2 + 5,10-Methylenetetrahydrofolate + NADH + Ammonium in the cytosol. Glycine Cleavage System (EC 2.1.2.10), encoded by WP_005562897.1.
- 5,10-Methylenetetrahydrofolate + NADP+ ⇌ 5,10-Methenyltetrahydrofolate + NADPH in the cytosol. Methylenetetrahydrofolate dehydrogenase (NADP) (EC 1.5.1.5), encoded by WP_011594739.1 or WP_041812192.1.
- H2O + 5,10-Methenyltetrahydrofolate → 5-Formyltetrahydrofolate + H+ in the cytosol. Tetrahydrofolate aminomethyltransferase (EC 2.1.2.10), encoded by WP_011597531.1.
- 5,10-Methylenetetrahydrofolate + NAD+ → 5,10-Methenyltetrahydrofolate + NADH in the cytosol. Methylenetetrahydrofolate dehydrogenase  NAD (EC 1.5.1.15), encoded by WP_011600300.1 or WP_041812192.1.
- 2 H+ + 5,10-Methylenetetrahydrofolate + NADH → 5-Methyltetrahydrofolate + NAD+ in the cytosol. 5,10-methylenetetrahydrofolate reductase (NADH) (EC 1.5.1.20), encoded by WP_009473752.1.
- H+ + 5,10-Methylenetetrahydrofolate + NADH → 5-Methyltetrahydrofolate + NAD+ in the cytosol. 5,10-methylenetetrahydrofolate reductase (NADH) (EC 1.5.1.20), encoded by WP_009473752.1.
- 2 H+ + 5,10-Methylenetetrahydrofolate + NADPH → 5-Methyltetrahydrofolate + NADP+ in the cytosol. 5 10 methylenetetrahydrofolatereductase  NADPH (EC 1.5.1.20), encoded by WP_009473752.1.